Pathway: Base excision repair - Candida tropicalis
KEGG pathway ctp03410
Organism: Candida tropicalis (Eukaryotes > Fungi > Ascomycetes > Pichiomycetes)
Projected from a reference pathway through KEGG orthologs, so not all of it need apply to this organism.
Class: Genetic Information Processing > Replication and repair

Base excision repair (BER) is the predominant DNA damage repair pathway for the processing of small base lesions, derived from oxidation and alkylation damages. BER is normally defined as DNA repair initiated by lesion-specific DNA glycosylases and completed by either of the two sub-pathways: short-patch BER where only one nucleotide is replaced and long-patch BER where 2-13 nucleotides are replaced. Each sub-pathway of BER relies on the formation of protein complexes that assemble at the site of the DNA lesion and facilitate repair in a coordinated fashion. This process of complex formation appears to provide an increase in specificity and efficiency to the BER pathway, thereby facilitating the maintenance of genome integrity by preventing the accumulation of highly toxic repair intermediates.

Genes
CTRG_05193: conserved hypothetical protein [K03660; EC 3.2.2.-, 4.2.99.18]
CTRG_03205: hypothetical protein [K10773; EC 3.2.2.-, 4.2.99.18]
CTRG_02224: uracil-DNA glycosylase [K03648; EC 3.2.2.27]
CTRG_05712: predicted protein [K20813; EC 3.2.2.29]
CTRG_05704: conserved hypothetical protein [K20813; EC 3.2.2.29]
CTRG_02221: DNA-(apurinic or apyrimidinic site) lyase 1 [K10771; EC 3.1.11.2]
CTRG_00756: hypothetical protein [K10863; EC 3.6.1.70, 3.6.1.71, 3.6.1.72]
CTRG_02847: DNA polymerase gamma [K02332; EC 2.7.7.7]
CTRG_05098: DNA polymerase delta catalytic subunit [K02327; EC 2.7.7.7]
CTRG_06077: conserved hypothetical protein [K02328]
CTRG_04830: conserved hypothetical protein [K03504]
CTRG_00708: DNA polymerase epsilon [K02324; EC 2.7.7.7]
CTRG_05871: hypothetical protein [K02325; EC 2.7.7.7]
CTRG_01115: predicted protein [K02326; EC 2.7.7.7]
CTRG_04576: hypothetical protein [K03506; EC 2.7.7.7]
CTRG_00214: conserved hypothetical protein [K04802]
CTRG_01529: activator 1 95 kDa subunit [K10754]
CTRG_04872: activator 1 41 kDa subunit [K10755]
CTRG_05466: activator 1 40 kDa subunit [K10756]
CTRG_01161: activator 1 40 kDa subunit [K10756]
CTRG_00417: structure-specific endonuclease RAD27 [K04799; EC 3.1.-.-]
CTRG_02631: DNA ligase I, mitochondrial precursor [K10747; EC 6.5.1.1, 6.5.1.6, 6.5.1.7]
CTRG_02879: hypothetical protein [K10563; EC 3.2.2.23, 4.2.99.18]
CTRG_01837: hypothetical protein [K01247; EC 3.2.2.21]
